Organism: Brassica oleracea
Source: MapMan bin assignment (PLAZA 5.0)

Genes assigned to this bin (7):
BolC3t14458H, BolC3t15247H, BolC4t22079H, BolC4t23429H, BolC4t28546H, BolC5t34383H, BolC8t52666H

MapMan bin: Cellular respiration > glycolysis > methylglyoxal degradation > hydroxy-acyl-glutathione hydrolase (GLX2)
Identifier: 2.1.2.2
Parent bin: Cellular respiration > glycolysis > methylglyoxal degradation
